Pathway: Terpenoid backbone biosynthesis - Microbacterium protaetiae
KEGG pathway mprt00900
Organism: Microbacterium protaetiae (Prokaryotes > Bacteria > Actinomycetota > Microbacterium)
The steps and any description are KEGG's general ones. This genome's genes are matched to them by orthology.
Class: Metabolism > Metabolism of terpenoids and polyketides

Terpenoids, also known as isoprenoids, are a large class of natural products consisting of isoprene (C5) units. There are two biosynthetic pathways, the mevalonate pathway and the non-mevalonate pathway or the MEP/DOXP pathway, for the terpenoid building blocks: isopentenyl diphosphate (IPP) and dimethylallyl diphosphate (DMAPP). The action of prenyltransferases then generates higher-order building blocks: geranyl diphosphate (GPP), farsenyl diphosphate (FPP), and geranylgeranyl diphosphate (GGPP), which are the precursors of monoterpenoids (C10), sesquiterpenoids (C15), and diterpenoids (C20), respectively. Condensation of these building blocks gives rise to the precursors of sterols (C30) and carotenoids (C40). The MEP/DOXP pathway is absent in higher animals and fungi, but in green plants the MEP/DOXP and mevalonate pathways co-exist in separate cellular compartments. The MEP/DOXP pathway, operating in the plastids, is responsible for the formation of essential oil monoterpenes and linalyl acetate, some sesquiterpenes, diterpenes, and carotenoids and phytol. The mevalonate pathway, operating in the cytosol, gives rise to triterpenes, sterols, and most sesquiterpenes.

[C5 isoprenoid biosynthesis, mevalonate pathway (module M00095, complete in this genome)]
(1) Acetyl-CoA <=> Acetoacetyl-CoA. 2 Acetyl-CoA <=> CoA + Acetoacetyl-CoA (R00238, EC 2.3.1.9). Catalysed by acetyl-CoA C-acetyltransferase: ET475_14595.
(2) Acetoacetyl-CoA + Acetyl-CoA => (S)-3-Hydroxy-3-methylglutaryl-CoA. (S)-3-Hydroxy-3-methylglutaryl-CoA + CoA <=> Acetyl-CoA + H2O + Acetoacetyl-CoA (R01978, EC 2.3.3.10). Catalysed by hydroxymethylglutaryl-CoA synthase: ET475_11195.
(3) (S)-3-Hydroxy-3-methylglutaryl-CoA => (R)-Mevalonate. (R)-Mevalonate + CoA + 2 NADP+ <=> (S)-3-Hydroxy-3-methylglutaryl-CoA + 2 NADPH + 2 H+ (R02082, EC 1.1.1.34). Catalysed by hydroxymethylglutaryl-CoA reductase (NADPH): ET475_11190.
(4) (R)-Mevalonate => (R)-5-Phosphomevalonate. ATP + (R)-Mevalonate <=> ADP + (R)-5-Phosphomevalonate (R02245, EC 2.7.1.36). Catalysed by mevalonate kinase: mvk (ET475_11170).
(5) (R)-5-Phosphomevalonate => (R)-5-Diphosphomevalonate. ATP + (R)-5-Phosphomevalonate <=> ADP + (R)-5-Diphosphomevalonate (R03245, EC 2.7.4.2). Catalysed by phosphomevalonate kinase: ET475_11180.
(6) (R)-5-Diphosphomevalonate => Isopentenyl diphosphate. ATP + (R)-5-Diphosphomevalonate <=> ADP + Orthophosphate + Isopentenyl diphosphate + CO2 (R01121, EC 4.1.1.33). Catalysed by diphosphomevalonate decarboxylase: mvaD (ET475_11175).
(7) Isopentenyl diphosphate <=> Dimethylallyl diphosphate (R01123, EC 5.3.3.2). Catalysed by isopentenyl-diphosphate Delta-isomerase: ET475_11185.

[C10-C20 isoprenoid biosynthesis, bacteria (module M00364, complete in this genome)]
(1) Dimethylallyl diphosphate + Isopentenyl diphosphate => Geranyl diphosphate. Dimethylallyl diphosphate + Isopentenyl diphosphate <=> Diphosphate + Geranyl diphosphate (R01658, EC 2.5.1.1). Catalysed by geranylgeranyl diphosphate synthase, type I: ET475_17575.
(2) Geranyl diphosphate + Isopentenyl diphosphate => trans,trans-Farnesyl diphosphate. Geranyl diphosphate + Isopentenyl diphosphate <=> Diphosphate + trans,trans-Farnesyl diphosphate (R02003, EC 2.5.1.10). Catalysed by geranylgeranyl diphosphate synthase, type I: ET475_17575.
(3) trans,trans-Farnesyl diphosphate + Isopentenyl diphosphate => Geranylgeranyl diphosphate. trans,trans-Farnesyl diphosphate + Isopentenyl diphosphate <=> Diphosphate + Geranylgeranyl diphosphate (R02061, EC 2.5.1.29). Catalysed by geranylgeranyl diphosphate synthase, type I: ET475_17575.

[C5 isoprenoid biosynthesis, non-mevalonate pathway (module M00096, partly present)]
(1) D-Glyceraldehyde 3-phosphate + Pyruvate <=> 1-Deoxy-D-xylulose 5-phosphate. Pyruvate + D-Glyceraldehyde 3-phosphate <=> 1-Deoxy-D-xylulose 5-phosphate + CO2 (R05636, EC 2.2.1.7). Catalysed by 1-deoxy-D-xylulose-5-phosphate synthase: dxs (ET475_15830).
(2) 1-Deoxy-D-xylulose 5-phosphate => 2-C-Methyl-D-erythritol 4-phosphate. 2-C-Methyl-D-erythritol 4-phosphate + NADP+ <=> 1-Deoxy-D-xylulose 5-phosphate + NADPH + H+ (R05688, EC 1.1.1.267). Catalysed by 1-deoxy-D-xylulose-5-phosphate reductoisomerase: ET475_00795.
(3) 2-C-Methyl-D-erythritol 4-phosphate => 4-(Cytidine 5'-diphospho)-2-C-methyl-D-erythritol. Reaction R05633. No gene is listed for this step.
(4) 4-(Cytidine 5'-diphospho)-2-C-methyl-D-erythritol => 2-Phospho-4-(cytidine 5'-diphospho)-2-C-methyl-D-erythritol. 4-(Cytidine 5'-diphospho)-2-C-methyl-D-erythritol + ATP <=> 2-Phospho-4-(cytidine 5'-diphospho)-2-C-methyl-D-erythritol + ADP (R05634, EC 2.7.1.148). Catalysed by 4-diphosphocytidyl-2-C-methyl-D-erythritol kinase: ET475_13300.
(5) 2-Phospho-4-(cytidine 5'-diphospho)-2-C-methyl-D-erythritol => 2-C-Methyl-D-erythritol 2,4-cyclodiphosphate. 2-Phospho-4-(cytidine 5'-diphospho)-2-C-methyl-D-erythritol <=> 2-C-Methyl-D-erythritol 2,4-cyclodiphosphate + CMP (R05637, EC 4.6.1.12). Catalysed by 2-C-methyl-D-erythritol 2,4-cyclodiphosphate synthase: ET475_01220.
(6) 2-C-Methyl-D-erythritol 2,4-cyclodiphosphate => 1-Hydroxy-2-methyl-2-butenyl 4-diphosphate. 2-C-Methyl-D-erythritol 2,4-cyclodiphosphate + 2 Reduced ferredoxin <=> 1-Hydroxy-2-methyl-2-butenyl 4-diphosphate + H2O + 2 Oxidized ferredoxin (R08689, EC 1.17.7.1). Catalysed by (E)-4-hydroxy-3-methylbut-2-enyl-diphosphate synthase: ET475_00765. Alternatively: 1-Hydroxy-2-methyl-2-butenyl 4-diphosphate + H2O + Oxidized flavodoxin <=> 2-C-Methyl-D-erythritol 2,4-cyclodiphosphate + Reduced flavodoxin (R10859, EC 1.17.7.3). Catalysed by (E)-4-hydroxy-3-methylbut-2-enyl-diphosphate synthase: ET475_00765.
(7) 1-Hydroxy-2-methyl-2-butenyl 4-diphosphate => Isopentenyl diphosphate. 1-Hydroxy-2-methyl-2-butenyl 4-diphosphate + 2 Reduced ferredoxin + 2 H+ <=> Isopentenyl diphosphate + 2 Oxidized ferredoxin + H2O (R05884, EC 1.17.7.4). Catalysed by 4-hydroxy-3-methylbut-2-en-1-yl diphosphate reductase: ET475_13750.
(8) Isopentenyl diphosphate <=> Dimethylallyl diphosphate. Reaction R01123 (ET475_11185), as in step 7 of module M00095.

[Further reactions]
- Geranyl diphosphate + Isopentenyl diphosphate => 2-cis,6-trans-Farnesyl diphosphate. Geranyl diphosphate + Isopentenyl diphosphate <=> 2-cis,6-trans-Farnesyl diphosphate + Diphosphate (R08528, EC 2.5.1.68). Catalysed by short-chain Z-isoprenyl diphosphate synthase: ET475_13695.
- 1-Hydroxy-2-methyl-2-butenyl 4-diphosphate => Dimethylallyl diphosphate. Dimethylallyl diphosphate + 2 Oxidized ferredoxin + H2O <=> 1-Hydroxy-2-methyl-2-butenyl 4-diphosphate + 2 Reduced ferredoxin + 2 H+ (R08210, EC 1.17.7.4). Catalysed by 4-hydroxy-3-methylbut-2-en-1-yl diphosphate reductase: ET475_13750.
- trans,trans-Farnesyl diphosphate => di-trans,poly-cis-Undecaprenyl diphosphate. trans,trans-Farnesyl diphosphate + 8 Isopentenyl diphosphate <=> di-trans,poly-cis-Undecaprenyl diphosphate + 8 Diphosphate (R06447, EC 2.5.1.31). Catalysed by undecaprenyl diphosphate synthase: ET475_16120.

[Compounds on the reference map, across all species]
Pyruvate; Acetyl-CoA; D-Glyceraldehyde 3-phosphate; Isopentenyl diphosphate; Dimethylallyl diphosphate; Acetoacetyl-CoA; Geranyl diphosphate; Geranylgeranyl diphosphate; (S)-3-Hydroxy-3-methylglutaryl-CoA; (R)-Mevalonate; trans,trans-Farnesyl diphosphate; (R)-5-Phosphomevalonate; (2E,6E)-Farnesol; (R)-5-Diphosphomevalonate; all-trans-Hexaprenyl diphosphate; cis-1,4-Polyisoprene; 2-trans,6-trans-Farnesal; all-trans-Nonaprenyl diphosphate; all-trans-Octaprenyl diphosphate; all-trans-Heptaprenyl diphosphate; Protein C-terminal S-farnesyl-L-cysteine; di-trans,poly-cis-Undecaprenyl diphosphate; Protein C-terminal S-farnesyl-L-cysteine methyl ester; Phytyl diphosphate; ditrans,polycis-Polyprenyl diphosphate; Polyprenol; 2-C-Methyl-D-erythritol 4-phosphate; 4-(Cytidine 5'-diphospho)-2-C-methyl-D-erythritol; 2-Phospho-4-(cytidine 5'-diphospho)-2-C-methyl-D-erythritol; 1-Deoxy-D-xylulose 5-phosphate; 2-C-Methyl-D-erythritol 2,4-cyclodiphosphate; 1-Hydroxy-2-methyl-2-butenyl 4-diphosphate; Isoprene; 2-cis,6-trans-Farnesyl diphosphate; all-trans-Decaprenyl diphosphate; trans,octacis-Decaprenyl diphosphate; Farnesylcysteine; 2-cis,6-cis-Farnesyl diphosphate; tritrans,heptacis-Undecaprenyl diphosphate; trans,polycis-Polyprenyl diphosphate; S-Farnesyl protein; trans,trans-Farnesyl phosphate; Isopentenyl phosphate; (R)-Mevalonate 3-phosphate; (R)-Mevalonate 3,5-bisphosphate; trans-Anhydromevalonate 5-phosphate

[Modules complete in this genome]
- C10-C20 isoprenoid biosynthesis, bacteria (M00364)
- C10-C20 isoprenoid biosynthesis, archaea (M00365)
- C5 isoprenoid biosynthesis, mevalonate pathway (M00095)

[Related pathways]
- Glycolysis / Gluconeogenesis; Ubiquinone and other terpenoid-quinone biosynthesis; Cysteine and methionine metabolism
